# Pyrimidine metabolism - Thermomonas aquatica
KEGG pathway thes00240
Organism: Thermomonas aquatica (Prokaryotes > Bacteria > other Gammaproteobacteria > Thermomonas)
Derived from the reference map by orthology, which does not show that the pathway is active here.
Class: Metabolism > Nucleotide metabolism

[Pyrimidine ribonucleotide biosynthesis, UMP => UDP/UTP,CDP/CTP (module M00052, complete in this genome)]
Step 1: UMP <=> UDP. ATP + UMP <=> ADP + UDP (R00158, EC 2.7.4.22). Catalysed by uridylate kinase: FHQ07_13050.
Step 2: UDP <=> UTP. ATP + UDP <=> ADP + UTP (R00156, EC 2.7.4.6). Catalysed by nucleoside-diphosphate kinase: FHQ07_00655.
Step 3: UTP => CTP. ATP + UTP + Ammonia <=> ADP + Orthophosphate + CTP (R00571, EC 6.3.4.2). Catalysed by CTP synthase: FHQ07_04195. Alternatively: ATP + UTP + L-Glutamine + H2O <=> ADP + Orthophosphate + CTP + L-Glutamate (R00573, EC 6.3.4.2). Catalysed by CTP synthase: FHQ07_04195.
Step 4: CTP <=> CDP. ATP + CDP <=> ADP + CTP (R00570, EC 2.7.4.6). Catalysed by nucleoside-diphosphate kinase: FHQ07_00655.

[De novo pyrimidine biosynthesis, glutamine (+ PRPP) => UMP (module M00051, partly present)]
Step 1: L-Glutamine => Carbamoyl phosphate. 2 ATP + L-Glutamine + HCO3- + H2O <=> 2 ADP + Orthophosphate + L-Glutamate + Carbamoyl phosphate (R00575, EC 6.3.5.5). Catalysed by carbamoyl-phosphate synthase large subunit: carB (FHQ07_00995); carbamoyl-phosphate synthase small subunit: carA (FHQ07_01000).
Step 2: Carbamoyl phosphate => N-Carbamoyl-L-aspartate. Carbamoyl phosphate + L-Aspartate <=> Orthophosphate + N-Carbamoyl-L-aspartate (R01397, EC 2.1.3.2). Catalysed by aspartate carbamoyltransferase catalytic subunit: FHQ07_11750.
Step 3: N-Carbamoyl-L-aspartate <=> (S)-Dihydroorotate. (S)-Dihydroorotate + H2O <=> N-Carbamoyl-L-aspartate (R01993, EC 3.5.2.3). Catalysed by dihydroorotase: FHQ07_02630.
Step 4: (S)-Dihydroorotate <=> Orotate. (S)-Dihydroorotate + Quinone <=> Orotate + Hydroquinone (R01868, EC 1.3.5.2). Catalysed by dihydroorotate dehydrogenase: FHQ07_02900.
Step 5: Orotate + 5-Phospho-alpha-D-ribose 1-diphosphate <=> Orotidine 5'-phosphate. Orotidine 5'-phosphate + Diphosphate <=> Orotate + 5-Phospho-alpha-D-ribose 1-diphosphate (R01870, EC 2.4.2.10). Catalysed by orotate phosphoribosyltransferase: pyrE (FHQ07_09505).
Step 6: Orotidine 5'-phosphate => UMP. Orotidine 5'-phosphate <=> UMP + CO2 (R00965, EC 4.1.1.23). Catalysed by orotidine-5'-phosphate decarboxylase: pyrF (FHQ07_05950).

[Pyrimidine deoxyribonucleotide biosynthesis, UDP => dTTP (module M00938, partly present)]
Step 1: UDP => dUDP. dUDP + Thioredoxin disulfide + H2O <=> Thioredoxin + UDP (R02018, EC 1.17.4.1). Catalysed by ribonucleoside-diphosphate reductase alpha chain: FHQ07_07290.
Step 2: dUDP <=> dUTP. ATP + dUDP <=> ADP + dUTP (R02331, EC 2.7.4.6). Catalysed by nucleoside-diphosphate kinase: FHQ07_00655.
Step 3: dUTP => dUMP. dUTP + H2O <=> dUMP + Diphosphate (R02100, EC 3.6.1.23). Catalysed by dUTP diphosphatase: FHQ07_09490.
Step 4: dUMP => dTMP. dUMP + 5,10-Methylenetetrahydrofolate <=> Dihydrofolate + dTMP (R02101, EC 2.1.1.45). Catalysed by thymidylate synthase: FHQ07_05290.
Step 5: dTMP => dTDP. ATP + dTMP <=> ADP + dTDP (R02094, EC 2.7.4.9). Catalysed by dTMP kinase: FHQ07_03095.
Step 6: dTDP <=> dTTP. ATP + dTDP <=> ADP + dTTP (R02093, EC 2.7.4.6). Catalysed by nucleoside-diphosphate kinase: FHQ07_00655.

[Deoxyribonucleotide biosynthesis, ADP/GDP/CDP/UDP => dATP/dGTP/dCTP/dUTP (module M00053, partly present)]
Step 1: ADP => dADP. dADP + Thioredoxin disulfide + H2O <=> Thioredoxin + ADP (R02017, EC 1.17.4.1). Catalysed by ribonucleoside-diphosphate reductase alpha chain: FHQ07_07290.
Step 2: dADP => dATP. ATP + dADP <=> ADP + dATP (R01137, EC 2.7.4.6). Catalysed by nucleoside-diphosphate kinase: FHQ07_00655.
Step 3: New starting compound: GDP => dGDP. dGDP + Thioredoxin disulfide + H2O <=> GDP + Thioredoxin (R02019, EC 1.17.4.1). Catalysed by ribonucleoside-diphosphate reductase alpha chain: FHQ07_07290.
Step 4: dGDP => dGTP. ATP + dGDP <=> ADP + dGTP (R01857, EC 2.7.4.6). Catalysed by nucleoside-diphosphate kinase: FHQ07_00655.
Step 5: New starting compound: CDP => dCDP. dCDP + Thioredoxin disulfide + H2O <=> Thioredoxin + CDP (R02024, EC 1.17.4.1). Catalysed by ribonucleoside-diphosphate reductase alpha chain: FHQ07_07290.
Step 6: dCDP <=> dCTP. ATP + dCDP <=> ADP + dCTP (R02326, EC 2.7.4.6). Catalysed by nucleoside-diphosphate kinase: FHQ07_00655.
Step 7: New starting compound: UDP => dUDP. Reaction R02018 (FHQ07_07290), as in step 1 of module M00938.
Step 8: dUDP <=> dUTP. Reaction R02331 (FHQ07_00655), as in step 2 of module M00938.

[Further reactions]
  3-Oxopropanoate => 3-Hydroxypropanoate. 3-Hydroxypropanoate + NADP+ <=> 3-Oxopropanoate + NADPH + H+ (R09289, EC 1.1.1.-). Catalysed by 3-hydroxypropanoate dehydrogenase: FHQ07_10620.
  Uracil => UMP. UMP + Diphosphate <=> Uracil + 5-Phospho-alpha-D-ribose 1-diphosphate (R00966, EC 2.4.2.9). Catalysed by uracil phosphoribosyltransferase: FHQ07_12315.
  UMP => Uridine. UMP + H2O <=> Uridine + Orthophosphate (R00963, EC 3.1.3.5). Catalysed by 5'-nucleotidase: FHQ07_01290; 5'/3'-nucleotidase: surE (FHQ07_04155).
  UMP => Uracil. UMP + H2O <=> Uracil + D-Ribose 5-phosphate (R12955, EC 3.2.2.10). Catalysed by pyrimidine/purine-5'-nucleotide nucleosidase: FHQ07_12595.
  dUMP => dUDP. ATP + dUMP <=> ADP + dUDP (R02098, EC 2.7.4.9). Catalysed by dTMP kinase: FHQ07_03095.
  dUMP => Deoxyuridine. dUMP + H2O <=> Deoxyuridine + Orthophosphate (R02102, EC 3.1.3.5). Catalysed by 5'-nucleotidase: FHQ07_01290; 5'/3'-nucleotidase: surE.
  Deoxyuridine => dUMP. ATP + Deoxyuridine <=> ADP + dUMP (R02099, EC 2.7.1.21). Catalysed by thymidine kinase: FHQ07_08990.
  dTMP => Thymidine. dTMP + H2O <=> Thymidine + Orthophosphate (R01569, EC 3.1.3.5). Catalysed by 5'-nucleotidase: FHQ07_01290; 5'/3'-nucleotidase: surE.
  Thymidine => dTMP. ATP + Thymidine <=> ADP + dTMP (R01567, EC 2.7.1.21). Catalysed by thymidine kinase: FHQ07_08990.
  dTMP => Thymine. dTMP + H2O <=> Thymine + 2-Deoxy-D-ribose 1-phosphate (R12956, EC 3.2.2.10). Catalysed by pyrimidine/purine-5'-nucleotide nucleosidase: FHQ07_12595.
  dTTP => dTMP. dTTP + H2O <=> dTMP + Diphosphate (R11323, EC 3.6.1.9, 3.6.1.-). Catalysed by nucleoside triphosphate diphosphatase: mazG (FHQ07_05360); nucleoside triphosphate pyrophosphatase: FHQ07_12900.
  UTP => UMP. UTP + H2O <=> UMP + Diphosphate (R00662, EC 3.6.1.9, 3.6.1.-). Catalysed by nucleoside triphosphate diphosphatase: mazG; nucleoside triphosphate pyrophosphatase: FHQ07_12900; UTP pyrophosphatase: FHQ07_08340.
  CTP => CMP. CTP + H2O <=> CMP + Diphosphate (R00515, EC 3.6.1.9, 3.6.1.-). Catalysed by nucleoside triphosphate diphosphatase: mazG; nucleoside triphosphate pyrophosphatase: FHQ07_12900.
  CMP => Cytosine. CMP + H2O <=> Cytosine + D-Ribose 5-phosphate (R00510, EC 3.2.2.10). Catalysed by pyrimidine/purine-5'-nucleotide nucleosidase: FHQ07_12595.
  CMP => Cytidine. CMP + H2O <=> Cytidine + Orthophosphate (R00511, EC 3.1.3.5). Catalysed by 5'-nucleotidase: FHQ07_01290; 5'/3'-nucleotidase: surE.
  CMP <=> CDP. ATP + CMP <=> ADP + CDP (R00512, EC 2.7.4.25). Catalysed by CMP/dCMP kinase: FHQ07_00600.
  dCMP => Deoxycytidine. dCMP + H2O <=> Deoxycytidine + Orthophosphate (R01664, EC 3.1.3.5). Catalysed by 5'-nucleotidase: FHQ07_01290; 5'/3'-nucleotidase: surE.
  dCMP <=> dCDP. ATP + dCMP <=> ADP + dCDP (R01665, EC 2.7.4.25). Catalysed by CMP/dCMP kinase: FHQ07_00600.
  2'-Deoxy-5-hydroxymethylcytidine-5'-diphosphate => 2'-Deoxy-5-hydroxymethylcytidine-5'-triphosphate. 2'-Deoxy-5-hydroxymethylcytidine-5'-diphosphate + ATP <=> 2'-Deoxy-5-hydroxymethylcytidine-5'-triphosphate + ADP (R00139, EC 2.7.4.6). Catalysed by nucleoside-diphosphate kinase: FHQ07_00655.
  dCTP => dUTP. dCTP + H2O <=> dUTP + Ammonia (R02325, EC 3.5.4.13). Catalysed by dCTP deaminase: FHQ07_13915.
  3'-UMP => Uridine. 3'-UMP + H2O <=> Uridine + Orthophosphate (R01877, EC 3.1.3.6). Catalysed by 5'/3'-nucleotidase: surE.
  3'-CMP => Cytidine. 3'-CMP + H2O <=> Cytidine + Orthophosphate (R02370, EC 3.1.3.6). Catalysed by 5'/3'-nucleotidase: surE.

[Modules complete in this genome]
  Pyrimidine ribonucleotide biosynthesis, UMP => UDP/UTP,CDP/CTP (M00052)
